# Histidine metabolism - Thermoclostridium stercorarium subsp. stercorarium DSM 8532
KEGG pathway css00340
Organism: Thermoclostridium stercorarium subsp. stercorarium DSM 8532 (Prokaryotes > Bacteria > Clostridia > Thermoclostridium)
Derived from the reference map by orthology, which does not show that the pathway is active here.
Class: Metabolism > Amino acid metabolism

## Histidine biosynthesis, PRPP => histidine (module M00026, partly present)
(1) 5-Phospho-alpha-D-ribose 1-diphosphate <=> 1-(5-Phospho-D-ribosyl)-ATP. 1-(5-Phospho-D-ribosyl)-ATP + Diphosphate <=> ATP + 5-Phospho-alpha-D-ribose 1-diphosphate (R01071, EC 2.4.2.17). Catalysed by ATP phosphoribosyltransferase: hisG (Cst_c24830); ATP phosphoribosyltransferase regulatory subunit: hisZ (Cst_c24840).
(2) 1-(5-Phospho-D-ribosyl)-ATP => Phosphoribosyl-AMP. 1-(5-Phospho-D-ribosyl)-ATP + H2O <=> Phosphoribosyl-AMP + Diphosphate (R04035, EC 3.6.1.31). Catalysed by phosphoribosyl-ATP pyrophosphohydrolase: hisE (Cst_c24620).
(3) Phosphoribosyl-AMP => 5-(5-Phospho-D-ribosylaminoformimino)-1-(5-phosphoribosyl)-imidazole-4-carboxamide. Reaction R04037. No gene is listed for this step.
(4) 5-(5-Phospho-D-ribosylaminoformimino)-1-(5-phosphoribosyl)-imidazole-4-carboxamide <=> N-(5'-Phospho-D-1'-ribulosylformimino)-5-amino-1-(5''-phospho-D-ribosyl)-4-imidazolecarboxamide (R04640, EC 5.3.1.16). Catalysed by phosphoribosylformimino-5-aminoimidazole carboxamide ribotide isomerase: hisA (Cst_c24780).
(5) N-(5'-Phospho-D-1'-ribulosylformimino)-5-amino-1-(5''-phospho-D-ribosyl)-4-imidazolecarboxamide => D-erythro-1-(Imidazol-4-yl)glycerol 3-phosphate. N-(5'-Phospho-D-1'-ribulosylformimino)-5-amino-1-(5''-phospho-D-ribosyl)-4-imidazolecarboxamide + L-Glutamine <=> D-erythro-1-(Imidazol-4-yl)glycerol 3-phosphate + 1-(5'-Phosphoribosyl)-5-amino-4-imidazolecarboxamide + L-Glutamate (R04558, EC 4.3.2.10). Catalysed by imidazole glycerol-phosphate synthase subunit HisF: hisF1 (Cst_c18330), hisF2 (Cst_c23050); imidazole glycerol-phosphate synthase subunit HisH: hisH (Cst_c18320).
(6) D-erythro-1-(Imidazol-4-yl)glycerol 3-phosphate => 3-(Imidazol-4-yl)-2-oxopropyl phosphate. D-erythro-1-(Imidazol-4-yl)glycerol 3-phosphate <=> 3-(Imidazol-4-yl)-2-oxopropyl phosphate + H2O (R03457, EC 4.2.1.19). Catalysed by imidazoleglycerol-phosphate dehydratase: hisB (Cst_c24800).
(7) 3-(Imidazol-4-yl)-2-oxopropyl phosphate <=> L-Histidinol phosphate. L-Histidinol phosphate + 2-Oxoglutarate <=> 3-(Imidazol-4-yl)-2-oxopropyl phosphate + L-Glutamate (R03243, EC 2.6.1.9). Catalysed by histidinol-phosphate aminotransferase: hisC1 (Cst_c02760), hisC2 (Cst_c24810).
(8) L-Histidinol phosphate => L-Histidinol. L-Histidinol phosphate + H2O <=> L-Histidinol + Orthophosphate (R03013, EC 3.1.3.15). Catalysed by histidinol-phosphatase (PHP family): hisK (Cst_c06280).
(9) L-Histidinol => L-Histidinal. L-Histidinol + NAD+ <=> L-Histidinal + NADH + H+ (R03012, EC 1.1.1.23). Catalysed by histidinol dehydrogenase: hisD (Cst_c24820).
(10) L-Histidinal => L-Histidine. L-Histidinal + H2O + NAD+ <=> L-Histidine + NADH + H+ (R01163, EC 1.1.1.23). Catalysed by histidinol dehydrogenase: hisD.

## Further reactions
- Imidazole-4-acetaldehyde => Imidazole-4-acetate. Imidazole-4-acetaldehyde + NAD+ + H2O <=> Imidazole-4-acetate + NADH + H+ (R04065, EC 1.2.1.3). Catalysed by aldehyde dehydrogenase (NAD+): alkH (Cst_c21730).

## Compounds on the reference map, across all species
L-Glutamate; 2-Oxoglutarate; L-Aspartate; 5-Phospho-alpha-D-ribose 1-diphosphate; L-Histidine; Carnosine; Histamine; N-Formimino-L-glutamate; Urocanate; L-Histidinol; N-Formyl-L-aspartate; N-Formyl-L-glutamate; L-Histidinol phosphate; N(pi)-Methyl-L-histidine; beta-Alanyl-N(pi)-methyl-L-histidine; 3-(Imidazol-4-yl)-2-oxopropyl phosphate; L-Histidinal; 1-(5-Phospho-D-ribosyl)-ATP; Phosphoribosyl-AMP; Imidazole-4-acetate; Imidazol-5-yl-pyruvate; N-Formimino-L-aspartate; 4-Imidazolone-5-propanoate; 1-(5-Phosphoribosyl)imidazole-4-acetate; D-erythro-1-(Imidazol-4-yl)glycerol 3-phosphate; 1-(5'-Phosphoribosyl)-5-amino-4-imidazolecarboxamide; 5-(5-Phospho-D-ribosylaminoformimino)-1-(5-phosphoribosyl)-imidazole-4-carboxamide; N-(5'-Phospho-D-1'-ribulosylformimino)-5-amino-1-(5''-phospho-D-ribosyl)-4-imidazolecarboxamide; N-Methylhistamine; Imidazole-4-acetaldehyde; (1-Ribosylimidazole)-4-acetate; 4-Imidazolone-5-acetate; 4-(beta-Acetylaminoethyl)imidazole; Hydantoin-5-propionate; Imidazole lactate; Ergothioneine; Thiourocanic acid; 4-Oxoglutaramate; Hercynine; Methylimidazole acetaldehyde; Methylimidazoleacetic acid; N-Carbamyl-L-glutamate; Isoglutamine; Formylisoglutamine; Dihydrourocanate; S-(Hercyn-2-yl)-L-cysteine S-oxide; gamma-L-Glutamyl-S-(hercyn-2-yl)-L-cysteine S-oxide

## Related pathways
- Pentose phosphate pathway; Purine metabolism; Alanine, aspartate and glutamate metabolism
